Organism: Malus domestica
Source: MapMan bin assignment (PLAZA 5.0)

Genes assigned to this bin (2):
- MD03G1173700
- MD11G1191900

MapMan bin: Photosynthesis > photophosphorylation > photosystem II > PS-II complex > component PsbTn
Identifier: 1.1.1.2.10
Parent bin: Photosynthesis > photophosphorylation > photosystem II > PS-II complex
